Acarbose and validamycin biosynthesis - Streptococcus ilei I-P16
KEGG pathway sip00525
Organism: Streptococcus ilei I-P16 (Prokaryotes > Bacteria > Bacilli > Streptococcus)
Projected from a reference pathway through KEGG orthologs, so not all of it need apply to this organism.
Class: Metabolism > Biosynthesis of other secondary metabolites

Reactions
* D-Glucose 1-phosphate => dTDP-glucose. dTTP + D-Glucose 1-phosphate <=> Diphosphate + dTDP-glucose (R02328, EC 2.7.7.24). Catalysed by glucose-1-phosphate thymidylyltransferase: N597_03445.
* dTDP-glucose => dTDP-4-oxo-6-deoxy-D-glucose. dTDP-glucose <=> dTDP-4-oxo-6-deoxy-D-glucose + H2O (R06513, EC 4.2.1.46). Catalysed by dTDP-glucose 4,6-dehydratase: N597_03455.

Compounds on the reference map, across all species
D-Glucose 1-phosphate; dTDP-glucose; dTDP-4-amino-4,6-dideoxy-D-glucose; Acarbose; dTDP-4-oxo-6-deoxy-D-glucose; Validamycin A; 2-epi-5-epi-Valiolone; 2-epi-5-epi-Valiolone 7-phosphate; 5-epi-Valiolone 7-phosphate; 5-epi-Valiolone; 2-Keto-5-epi-valiolone; Valienone; Valienone 7-phosphate; Salbostatin; Cetoniacytone A; Validoxylamine A; alpha-D-Sedoheptulopyranose 7-phosphate; Acarbose 7IV-phosphate; 5-epi-Valiolol 7-phosphate; 1-epi-Valienol 7-phosphate; 1,7-Diphospho-1-epi-valienol; NDP-1-epi-valienol 7-phosphate; dTDP-acarviose-7-phosphate; 1-epi-Valienol 1-phosphate; NDP-1-epi-valienol; Salbostatin 6'-phosphate; Validamine 7-phosphate; Validone 7-phosphate; Validoxylamine A 7'-phosphate; 2-Amino-5-epi-valiolone; 2-Aminovalienone; Cetoniacytone B; Validamycin B; Valienol 1-phosphate; GDP-valienol; Valienol 7-phosphate

Related pathways
* Pentose phosphate pathway; Amino sugar and nucleotide sugar metabolism
